Vesicle trafficking > Golgi-ER retrograde trafficking > vesicle tethering > COG tethering complex
Oryza sativa ssp. indica, MapMan bin assignment (PLAZA 5.0)

Identifier: 22.2.3.1
Parent bin: Vesicle trafficking > Golgi-ER retrograde trafficking > vesicle tethering
Child terms with annotated genes: Vesicle trafficking > Golgi-ER retrograde trafficking > vesicle tethering > COG tethering complex > component COG1 (1); Vesicle trafficking > Golgi-ER retrograde trafficking > vesicle tethering > COG tethering complex > component COG2 (1); Vesicle trafficking > Golgi-ER retrograde trafficking > vesicle tethering > COG tethering complex > component COG3 (1); Vesicle trafficking > Golgi-ER retrograde trafficking > vesicle tethering > COG tethering complex > component COG4 (1); Vesicle trafficking > Golgi-ER retrograde trafficking > vesicle tethering > COG tethering complex > component COG5 (1); Vesicle trafficking > Golgi-ER retrograde trafficking > vesicle tethering > COG tethering complex > component COG6 (1); Vesicle trafficking > Golgi-ER retrograde trafficking > vesicle tethering > COG tethering complex > component COG7 (1); Vesicle trafficking > Golgi-ER retrograde trafficking > vesicle tethering > COG tethering complex > component COG8 (1)

Vesicle trafficking > Golgi-ER retrograde trafficking > vesicle tethering > COG tethering complex > component COG1 (1):
OsR498G0102090300.01

Vesicle trafficking > Golgi-ER retrograde trafficking > vesicle tethering > COG tethering complex > component COG2 (1):
OsR498G0307368400.01

Vesicle trafficking > Golgi-ER retrograde trafficking > vesicle tethering > COG tethering complex > component COG3 (1):
- OsR498G0816217100.01

Vesicle trafficking > Golgi-ER retrograde trafficking > vesicle tethering > COG tethering complex > component COG4 (1):
- OsR498G0203722400.01

Vesicle trafficking > Golgi-ER retrograde trafficking > vesicle tethering > COG tethering complex > component COG5 (1):
OsR498G0510725200.01

Vesicle trafficking > Golgi-ER retrograde trafficking > vesicle tethering > COG tethering complex > component COG6 (1):
OsR498G0305487900.01

Vesicle trafficking > Golgi-ER retrograde trafficking > vesicle tethering > COG tethering complex > component COG7 (1):
OsR498G0613145600.01

Vesicle trafficking > Golgi-ER retrograde trafficking > vesicle tethering > COG tethering complex > component COG8 (1):
OsR498G1221772300.01
